# Amino acid metabolism > biosynthesis > shikimate family > tryptophan > anthranilate synthase heterodimer > subunit alpha

Organism: Cenchrus purpureus
Source: MapMan bin assignment (PLAZA 5.0)

Genes assigned to this bin (4):
GWHGAORA020354 GWHGAORA027037 GWHGAORA050332 GWHGAORA055388

Identifier: 4.1.5.3.1.1
Parent bin: Amino acid metabolism > biosynthesis > shikimate family > tryptophan > anthranilate synthase heterodimer
